Fatty acid beta-oxidation in Mangrovactinospora gilvigrisea

Class: Lipid metabolism. Proteins placed by automatic annotation (unreviewed entries).

Member: 3-hydroxyacyl-CoA dehydrogenase (EC 1.1.1.35). Genes: BIV57_08210 (A0A1J7BH16), BIV57_20795 (A0A1J7C1U9)
  a (3S)-3-hydroxyacyl-CoA + NAD(+) = a 3-oxoacyl-CoA + NADH + H(+) [RHEA:22432]
